Organism: Beta vulgaris
Source: MapMan bin assignment (PLAZA 5.0)

Genes assigned to this bin (1):
- EL10Ac5g12400

MapMan bin: Carbohydrate metabolism > starch metabolism > biosynthesis > starch synthase activities > granule-bound starch (amylose) synthase
Identifier: 3.2.2.4.6
Parent bin: Carbohydrate metabolism > starch metabolism > biosynthesis > starch synthase activities
